Folate biosynthesis in Varunaivibrio sulfuroxidans TC8

Genome GCF_029318635.1 (Alphaproteobacteria); 5 of 9 orthologous groups present.

- FolE, GTP cyclohydrolase I (COG0302; EC 3.5.4.16): P3M64_RS08780 (WP_243644666.1, 209 aa)
  GTP + H2O = 7,8-dihydroneopterin 3'-triphosphate + formate + H(+)
- FolB, Dihydroneopterin aldolase (COG1539; EC 4.1.2.25): P3M64_RS04885 (WP_132939709.1, 139 aa)
  7,8-dihydroneopterin = 6-hydroxymethyl-7,8-dihydropterin + glycolaldehyde
- FolK, 7,8-dihydro-6-hydroxymethylpterin-pyrophosphokinase (COG0801; EC 2.7.6.3): P3M64_RS02895 (WP_132938174.1, 179 aa)
  6-hydroxymethyl-7,8-dihydropterin + ATP = (7,8-dihydropterin-6-yl)methyl diphosphate + AMP + H(+)
- FolP, Dihydropteroate synthase (COG0294; EC 2.5.1.15): P3M64_RS05310 (WP_165886270.1, 280 aa)
  (7,8-dihydropterin-6-yl)methyl diphosphate + 4-aminobenzoate = 7,8-dihydropteroate + diphosphate
- FolC, Folylpolyglutamate synthase/Dihydrofolate synthase (COG0285; EC 6.3.2.12;EC 6.3.2.17): P3M64_RS07395 (WP_132939354.1, 456 aa)
  7,8-dihydropteroate + L-glutamate + ATP = 7,8-dihydrofolate + ADP + phosphate + H(+); (6S)-5,6,7,8-tetrahydrofolyl-(gamma-L-Glu)(n) + L-glutamate + ATP = (6S)-5,6,7,8-tetrahydrofolyl-(gamma-L-Glu)(n+1) + ADP + phosphate + H(+)
Not found in this genome: FolE2 (COG1469), NIF3 (COG0327), PhoA (COG1785), FolA (COG0262)
